Folate metabolism in Streptococcus pleomorphus DSM 20574
Subsystem of AGORA2 Streptococcus pleomorphus DSM 20574, a genome-scale metabolic model of Streptococcus pleomorphus DSM 20574, version 2.01. It holds 13 reactions and 9 genes.

- ATP + Dihydropteroate + L-glutamate → ADP + 7,8-Dihydrofolate + H+ + phosphate in the cytosol. dihydrofolate synthase (EC 6.3.2.12), encoded by g.207294.CDS.1266 and g.207294.CDS.1266. MetaNetX MNXR32670.
- 7,8-Dihydrofolate + NADP+ ⇌ Folate + NADPH in the cytosol. dihydrofolate reductase (EC 1.5.1.3), encoded by g.207294.CDS.540 or g.207294.CDS.1611. MetaNetX MNXR2269.
- 7,8-Dihydrofolate + H+ + NADPH ⇌ NADP+ + 5,6,7,8-Tetrahydrofolate in the cytosol. Dihydrofolate Reductase (EC 1.5.1.3), encoded by g.207294.CDS.1611 or g.207294.CDS.540. Rhea 15012; KEGG R00939; MetaNetX MNXR97401.
- ATP + L-glutamate + 5,6,7,8-Tetrahydrofolate → ADP + H+ + phosphate + Tetrahydrofolyl-[Glu](2) in the cytosol. TetrahydrofolateL-glutamate gamma-ligase (ADP-forming) (EC 6.3.2.17), encoded by g.207294.CDS.1266 and g.207294.CDS.1266. MetaNetX MNXR82872.
- ATP + Formate + 5,6,7,8-Tetrahydrofolate → 10-Formyltetrahydrofolate + ADP + phosphate in the cytosol. Formate-Tetrahydrofolate Ligase (EC 6.3.2.17), encoded by g.207294.CDS.1682. MetaNetX MNXR2319.
- 10-Formyltetrahydrofolate + ATP + 4 L-glutamate → 10-formyltetrahydrofolate-[Glu](5) + ADP + 3 H2O + H+ + phosphate in the cytosol. Folylpolyglutamate Synthetase (10Fthf) (EC 6.3.2.17), encoded by g.207294.CDS.1266 and g.207294.CDS.1266. MetaNetX MNXR81305.
- H2O + 5,10-Methenyltetrahydrofolate ⇌ 10-Formyltetrahydrofolate + H+ in the cytosol. Methenyltetrahydrofolate Cyclohydrolase (EC 3.5.4.9), encoded by g.207294.CDS.1682 or (g.207294.CDS.790 and g.207294.CDS.790). Rhea 23703; KEGG R01655; MetaNetX MNXR101748.
- 5-Formiminotetrahydrofolate + L-glutamate ⇌ N-Formimidoyl-L-glutamate + H+ + 5,6,7,8-Tetrahydrofolate in the cytosol. Glutamate formiminotransferase (EC 2.1.2.5) @ Glutamate formyltransferase, encoded by g.207294.CDS.414. MetaNetX MNXR32839.
- Glycine + NAD+ + 5,6,7,8-Tetrahydrofolate → CO2 + 5,10-Methylenetetrahydrofolate + NADH + Ammonium in the cytosol. Glycine Cleavage System (EC 2.1.2.10), encoded by g.207294.CDS.1910. MetaNetX MNXR83036.
- 5-Methyltetrahydrofolate + NADP+ ⇌ 2 H+ + 5,10-Methylenetetrahydrofolate + NADPH in the cytosol. methylenetetrahydrofolate reductase NADPH2 (EC 1.5.1.20), encoded by g.207294.CDS.545. MetaNetX MNXR3645.
- 5,10-Methylenetetrahydrofolate + NADP+ ⇌ 5,10-Methenyltetrahydrofolate + NADPH in the cytosol. Methylenetetrahydrofolate Dehydrogenase (NADP) (EC 1.5.1.5), encoded by g.207294.CDS.790 and g.207294.CDS.790. Rhea 22815; KEGG R01220; MetaNetX MNXR101749.
- 5-formyltetrahydrofolate(2-) + H+ ⇌ H2O + 5,10-Methenyltetrahydrofolate in the cytosol. aminomethyltransferase, encoded by g.207294.CDS.1910. MetaNetX MNXR2272.
- 5-formyltetrahydrofolate(2-) + ATP → ADP + 5,10-Methenyltetrahydrofolate + phosphate in the cytosol. 5-Formethyltetrahydrofolate Cyclo-Ligase (EC 6.3.3.2), encoded by g.207294.CDS.1780. Rhea 10491; KEGG R02301; MetaNetX MNXR99668.